A KEGG organism pathway
Organism: Phormidium yuhuli (Prokaryotes > Bacteria > Cyanobacteriota > Phormidium)
Projected from a reference pathway through KEGG orthologs, so not all of it need apply to this organism.
Only part of this genome's gene assignments is listed here.

## Reaction sequence 1
Step 1: L-Aspartate => 4-Phospho-L-aspartate. ATP + L-Aspartate <=> ADP + 4-Phospho-L-aspartate (R00480, EC 2.7.2.4). Catalysed by aspartate kinase: NEA10_07500.
Step 2: 4-Phospho-L-aspartate => L-Aspartate 4-semialdehyde. L-Aspartate 4-semialdehyde + Orthophosphate + NADP+ <=> 4-Phospho-L-aspartate + NADPH + H+ (R02291, EC 1.2.1.11). Catalysed by aspartate-semialdehyde dehydrogenase: NEA10_05035.
Step 3: L-Aspartate 4-semialdehyde => (2S,4S)-4-Hydroxy-2,3,4,5-tetrahydrodipicolinate. L-Aspartate 4-semialdehyde + Pyruvate <=> (2S,4S)-4-Hydroxy-2,3,4,5-tetrahydrodipicolinate + H2O (R10147, EC 4.3.3.7). Catalysed by 4-hydroxy-tetrahydrodipicolinate synthase: dapA (NEA10_05030).
Step 4: (2S,4S)-4-Hydroxy-2,3,4,5-tetrahydrodipicolinate => 2,3,4,5-Tetrahydrodipicolinate. 2,3,4,5-Tetrahydrodipicolinate + NAD+ + H2O <=> (2S,4S)-4-Hydroxy-2,3,4,5-tetrahydrodipicolinate + NADH + H+ (R04198, EC 1.17.1.8). Catalysed by 4-hydroxy-tetrahydrodipicolinate reductase: dapB (NEA10_08935). Alternatively: 2,3,4,5-Tetrahydrodipicolinate + NADP+ + H2O <=> (2S,4S)-4-Hydroxy-2,3,4,5-tetrahydrodipicolinate + NADPH + H+ (R04199, EC 1.17.1.8). Catalysed by 4-hydroxy-tetrahydrodipicolinate reductase: dapB.
Step 5: 2,3,4,5-Tetrahydrodipicolinate <=> LL-2,6-Diaminoheptanedioate. LL-2,6-Diaminoheptanedioate + 2-Oxoglutarate <=> 2,3,4,5-Tetrahydrodipicolinate + L-Glutamate + H2O (R07613, EC 2.6.1.83). Catalysed by LL-diaminopimelate aminotransferase: NEA10_01930, NEA10_16455.
Step 6: LL-2,6-Diaminoheptanedioate <=> meso-2,6-Diaminoheptanedioate (R02735, EC 5.1.1.7). Catalysed by diaminopimelate epimerase: dapF (NEA10_09250).
Step 7: meso-2,6-Diaminoheptanedioate => L-Lysine. meso-2,6-Diaminoheptanedioate <=> L-Lysine + CO2 (R00451, EC 4.1.1.20). Catalysed by diaminopimelate decarboxylase: lysA (NEA10_17865).

## Further reactions
* N-Succinyl-2-L-amino-6-oxoheptanedioate <=> N-Succinyl-LL-2,6-diaminoheptanedioate. N-Succinyl-LL-2,6-diaminoheptanedioate + 2-Oxoglutarate <=> N-Succinyl-2-L-amino-6-oxoheptanedioate + L-Glutamate (R04475, EC 2.6.1.17). Catalysed by acetylornithine/N-succinyldiaminopimelate aminotransferase: NEA10_03450.
* meso-2,6-Diaminoheptanedioate => UDP-N-acetylmuramoyl-L-alanyl-gamma-D-glutamyl-meso-2,6-diaminopimelate. ATP + UDP-N-acetylmuramoyl-L-alanyl-D-glutamate + meso-2,6-Diaminoheptanedioate <=> ADP + Orthophosphate + UDP-N-acetylmuramoyl-L-alanyl-gamma-D-glutamyl-meso-2,6-diaminopimelate (R02788, EC 6.3.2.13). Catalysed by UDP-N-acetylmuramoyl-L-alanyl-D-glutamate--2,6-diaminopimelate ligase: NEA10_00425.
* UDP-N-acetylmuramoyl-L-alanyl-gamma-D-glutamyl-meso-2,6-diaminopimelate => UDP-N-acetylmuramoyl-L-alanyl-D-glutamyl-6-carboxy-L-lysyl-D-alanyl-D-alanine. ATP + UDP-N-acetylmuramoyl-L-alanyl-gamma-D-glutamyl-meso-2,6-diaminopimelate + D-Alanyl-D-alanine <=> ADP + Orthophosphate + UDP-N-acetylmuramoyl-L-alanyl-D-glutamyl-6-carboxy-L-lysyl-D-alanyl-D-alanine (R04617, EC 6.3.2.10). Catalysed by UDP-N-acetylmuramoyl-tripeptide--D-alanyl-D-alanine ligase: NEA10_19590.
* L-Homoserine <=> L-Aspartate 4-semialdehyde. L-Homoserine + NAD+ <=> L-Aspartate 4-semialdehyde + NADH + H+ (R01773, EC 1.1.1.3). Catalysed by homoserine dehydrogenase: NEA10_09040.
* L-Homoserine <=> L-Aspartate 4-semialdehyde. L-Homoserine + NADP+ <=> L-Aspartate 4-semialdehyde + NADPH + H+ (R01775, EC 1.1.1.3). Catalysed by homoserine dehydrogenase: NEA10_09040.

Name of this pathway: Lysine biosynthesis - Phormidium yuhuli
KEGG pathway pyh00300
Class: Metabolism > Amino acid metabolism

## Modules complete in this genome
* Lysine biosynthesis, DAP aminotransferase pathway, aspartate => lysine (M00527)
